Pathway: Nucleocytoplasmic transport - Pyrobaculum ferrireducens
KEGG pathway pyr03013
Organism: Pyrobaculum ferrireducens (Prokaryotes > Archaea > Thermoproteota > Pyrobaculum)
Genes are placed on KEGG's reference pathway by orthology. The organism may not use every step.
Class: Genetic Information Processing > Translation

The exchange of molecules between the nucleus and cytoplasm is mediated through nuclear pore complexes (NPCs) embedded in the nuclear envelope. The NPC is composed of highly conserved, distinct structural modules: the inner pore ring, the cytoplasmic and nuclear rings as well as the cytoplasmic filaments and the nuclear basket. Nuclear transport receptors (e.g. importins and exportins) mediate translocation of cargos through the NPC. Cargo proteins harbouring a nuclear export signal (NES) bind to exportins and Ran-GTP to form an export complex in the nucleoplasm. Nuclear export of bulk mRNA is provided by the non-karyopherin transport proteins TAP-p15 in a Ran-GTP-independent manner. Several EJC factors are known to function in mRNA export.

Genes:
* P186_0088: hypothetical protein [K03231]
* P186_1536: elongation factor 1-alpha [K03231]
* P186_0027: hypothetical protein [K07562]
